Thiamine metabolism - Aeromonas schubertii
KEGG pathway asr00730
Organism: Aeromonas schubertii (Prokaryotes > Bacteria > other Gammaproteobacteria > Aeromonas)
Genes are placed on KEGG's reference pathway by orthology. The organism may not use every step.
Only part of this genome's gene assignments is listed here.
Class: Metabolism > Metabolism of cofactors and vitamins

## Thiamine biosynthesis, prokaryotes, AIR (+ DXP/tyrosine) => TMP/TPP (module M00127, complete in this genome)
(1) Sulfur-carrier protein => Adenylyl-[sulfur-carrier protein]. Sulfur-carrier protein + ATP <=> Adenylyl-[sulfur-carrier protein] + Diphosphate (R07459, EC 2.7.7.73). Catalysed by sulfur carrier protein ThiS adenylyltransferase: thiF (WL1483_1377).
(2) Adenylyl-[sulfur-carrier protein] => Thiocarboxy-[sulfur-carrier protein]. [Enzyme]-S-sulfanylcysteine + Adenylyl-[sulfur-carrier protein] + Reduced acceptor <=> AMP + Thiocarboxy-[sulfur-carrier protein] + [Enzyme]-cysteine + Acceptor (R07461, EC 2.8.1.4). Catalysed by tRNA uracil 4-sulfurtransferase: thiI (WL1483_3428).
(3) New starting compound: L-Tyrosine => Iminoglycine. L-Tyrosine + S-Adenosyl-L-methionine + Reduced acceptor <=> Iminoglycine + 4-Cresol + 5'-Deoxyadenosine + L-Methionine + Acceptor (R10246, EC 4.1.99.19). Catalysed by 2-iminoacetate synthase: thiH (WL1483_2883).
(4) 1-Deoxy-D-xylulose 5-phosphate + Iminoglycine + Thiocarboxy-[sulfur-carrier protein] => 2-[(2R,5Z)-2-Carboxy-4-methylthiazol-5(2H)-ylidene]ethyl phosphate. 1-Deoxy-D-xylulose 5-phosphate + Iminoglycine + Thiocarboxy-[sulfur-carrier protein] <=> 2-[(2R,5Z)-2-Carboxy-4-methylthiazol-5(2H)-ylidene]ethyl phosphate + Sulfur-carrier protein + 2 H2O (R10247, EC 2.8.1.10). Catalysed by thiazole synthase: thiG (WL1483_3345).
(5) 2-[(2R,5Z)-2-Carboxy-4-methylthiazol-5(2H)-ylidene]ethyl phosphate => 2-(2-Carboxy-4-methylthiazol-5-yl)ethyl phosphate. Reaction R09977.
(6) New starting compound: Aminoimidazole ribotide => 4-Amino-2-methyl-5-(phosphooxymethyl)pyrimidine. Aminoimidazole ribotide + S-Adenosyl-L-methionine <=> 4-Amino-2-methyl-5-(phosphooxymethyl)pyrimidine + 5'-Deoxyadenosine + L-Methionine + Formate + CO (R03472, EC 4.1.99.17). Catalysed by phosphomethylpyrimidine synthase: thiC (WL1483_2911).
(7) 4-Amino-2-methyl-5-(phosphooxymethyl)pyrimidine => 4-Amino-5-hydroxymethyl-2-methylpyrimidine diphosphate. ATP + 4-Amino-2-methyl-5-(phosphooxymethyl)pyrimidine <=> ADP + 4-Amino-5-hydroxymethyl-2-methylpyrimidine diphosphate (R04509, EC 2.7.4.7). Catalysed by hydroxymethylpyrimidine kinase / phosphomethylpyrimidine kinase / thiamine-phosphate diphosphorylase: WL1483_1995.
(8) 4-Amino-5-hydroxymethyl-2-methylpyrimidine diphosphate + 2-(2-Carboxy-4-methylthiazol-5-yl)ethyl phosphate => Thiamin monophosphate. 4-Amino-5-hydroxymethyl-2-methylpyrimidine diphosphate + 2-(2-Carboxy-4-methylthiazol-5-yl)ethyl phosphate <=> Thiamin monophosphate + Diphosphate + CO2 (R10712, EC 2.5.1.3). Catalysed by hydroxymethylpyrimidine kinase / phosphomethylpyrimidine kinase / thiamine-phosphate diphosphorylase: WL1483_1995.
(9) Thiamin monophosphate => Thiamin diphosphate. ATP + Thiamin monophosphate <=> ADP + Thiamin diphosphate (R00617, EC 2.7.4.16). Catalysed by thiamine-monophosphate kinase: thiL (WL1483_3717).

## Thiamine salvage pathway, HMP/HET => TMP (module M00899, partly present)
(1) 5-(2-Hydroxyethyl)-4-methylthiazole => 4-Methyl-5-(2-phosphooxyethyl)thiazole. Reaction R04448.
(2) New starting compound: 4-Amino-5-hydroxymethyl-2-methylpyrimidine => 4-Amino-2-methyl-5-(phosphooxymethyl)pyrimidine. ATP + 4-Amino-5-hydroxymethyl-2-methylpyrimidine <=> ADP + 4-Amino-2-methyl-5-(phosphooxymethyl)pyrimidine (R03471, EC 2.7.1.49). Catalysed by hydroxymethylpyrimidine kinase / phosphomethylpyrimidine kinase / thiamine-phosphate diphosphorylase: WL1483_1995.
(3) 4-Amino-2-methyl-5-(phosphooxymethyl)pyrimidine => 4-Amino-5-hydroxymethyl-2-methylpyrimidine diphosphate. Reaction R04509 (WL1483_1995), as in step 7 of module M00127.
(4) 4-Amino-5-hydroxymethyl-2-methylpyrimidine diphosphate + 4-Methyl-5-(2-phosphooxyethyl)thiazole => Thiamin monophosphate. 4-Amino-5-hydroxymethyl-2-methylpyrimidine diphosphate + 4-Methyl-5-(2-phosphooxyethyl)thiazole <=> Diphosphate + Thiamin monophosphate (R03223, EC 2.5.1.3). Catalysed by hydroxymethylpyrimidine kinase / phosphomethylpyrimidine kinase / thiamine-phosphate diphosphorylase: WL1483_1995.

## Further reactions
  Thiamin monophosphate => Thiamine. Thiamin monophosphate + H2O <=> Thiamine + Orthophosphate (R02135, EC 3.1.3.1, 3.1.3.100). Catalysed by alkaline phosphatase: WL1483_1252, WL1483_1899; ribosome biogenesis GTPase / thiamine phosphate phosphatase: rsgA (WL1483_1499).
  Thiamin diphosphate => Thiamin monophosphate. Thiamin diphosphate + H2O <=> Thiamin monophosphate + Orthophosphate (R00615, EC 3.6.1.-). Catalysed by ribosome biogenesis GTPase / thiamine phosphate phosphatase: rsgA.
  Thiamin diphosphate => Thiamin triphosphate. Thiamin diphosphate + ADP <=> Thiamin triphosphate + AMP (R11319, EC 2.7.4.3). Catalysed by adenylate kinase: adk (WL1483_1794).
  D-Glyceraldehyde 3-phosphate + Pyruvate => 1-Deoxy-D-xylulose 5-phosphate. Pyruvate + D-Glyceraldehyde 3-phosphate <=> 1-Deoxy-D-xylulose 5-phosphate + CO2 (R05636, EC 2.2.1.7). Catalysed by 1-deoxy-D-xylulose-5-phosphate synthase: dxs (WL1483_4093).
  [Enzyme]-cysteine + L-Cysteine => [Enzyme]-S-sulfanylcysteine. [Enzyme]-cysteine + L-Cysteine <=> [Enzyme]-S-sulfanylcysteine + L-Alanine (R07460, EC 2.8.1.7). Catalysed by cysteine desulfurase: iscS (WL1483_4347).

## Modules complete in this genome
  Thiamine biosynthesis, prokaryotes, AIR (+ DXP/tyrosine) => TMP/TPP (M00127)
